Pathway: beta-Lactam resistance - Acidithiobacillus ferrivorans
KEGG pathway afi01501
Organism: Acidithiobacillus ferrivorans (Prokaryotes > Bacteria > other Pseudomonadota > Acidithiobacillus)
Derived from the reference map by orthology, which does not show that the pathway is active here.
Class: Human Diseases > Drug resistance: antimicrobial

Interactions and regulation (reference wiring, genes placed by orthology)
  beta-Lactam antibiotics inhibits Acife_1089 [mrcA], Acife_1253 [mrdA], Acife_0261 [ftsI]/Acife_2813 [ftsI] and the complex of Acife_0050 [acrB] group (Acife_0050 [acrB], Acife_1415 [acrB], Acife_2127 [acrB], Acife_2140 [acrB], Acife_2417 [acrB]) + Acife_0051 [acrA] group (Acife_0051 [acrA], Acife_1416 [acrA], Acife_2128 [acrA], Acife_2139 [acrA], Acife_2418 [acrA]) + Acife_0200 [tolC] group (Acife_0200 [tolC], Acife_2263 [tolC], Acife_2419 [tolC], Acife_2064 [oprM]).
  beta-Lactam antibiotics indirectly activates Acife_1745 [ampG].
  Acife_1745 [ampG] indirectly activates Acife_0325 [nagZ].

Genes
  Acife_1745: major facilitator superfamily MFS_1 [K08218]
  Acife_0325: glycoside hydrolase family 3 domain protein [K01207; EC 3.2.1.52]
  Acife_0051: efflux transporter, RND family, MFP subunit [K03585]
  Acife_1416: efflux transporter, RND family, MFP subunit [K03585]
  Acife_2128: efflux transporter, RND family, MFP subunit [K03585]
  Acife_2139: efflux transporter, RND family, MFP subunit [K03585]
  Acife_2418: efflux transporter, RND family, MFP subunit [K03585]
  Acife_0050: acriflavin resistance protein [K18138]
  Acife_1415: acriflavin resistance protein [K18138]
  Acife_2127: acriflavin resistance protein [K18138]
  Acife_2140: acriflavin resistance protein [K18138]
  Acife_2417: acriflavin resistance protein [K18138]
  Acife_2064: RND efflux system, outer membrane lipoprotein, NodT family [K18139]
  Acife_0200: outer membrane efflux protein [K12340]
  Acife_2263: type I secretion outer membrane protein, TolC family [K12340]
  Acife_2419: outer membrane efflux protein [K12340]
  Acife_1089: glycosyl transferase family 51 [K05366; EC 2.4.99.28, 3.4.16.4]
  Acife_1253: penicillin-binding protein 2 [K05515; EC 3.4.16.4]
  Acife_0261: penicillin-binding protein transpeptidase [K03587; EC 3.4.16.4]
  Acife_2813: penicillin-binding protein transpeptidase [K03587; EC 3.4.16.4]
